Hydrogen sulfide biosynthesis in Kumtagia ephedrae

Class: Sulfur metabolism. Proteins placed by automatic annotation (unreviewed entries).

Sub-pathway: sulfite from sulfate
Step 1 of 3: sulfate adenylyltransferase (EC 2.7.7.4). Genes: cysD (C7I84_07565, A0A2P7SJ10)
  sulfate + ATP + H(+) = adenosine 5'-phosphosulfate + diphosphate [RHEA:18133]
Step 1 of 3: sulfate adenylyltransferase (EC 2.7.7.4); adenylyl-sulfate kinase (EC 2.7.1.25). Genes: cysN (C7I84_07560, A0A2P7SJK4)
  sulfate + ATP + H(+) = adenosine 5'-phosphosulfate + diphosphate [RHEA:18133]
  adenosine 5'-phosphosulfate + ATP = 3'-phosphoadenylyl sulfate + ADP + H(+) [RHEA:24152]
